# Chromatin organisation > nucleosome remodeling > SWI/SNF chromatin remodeling complexes > BAF-type modules > component AN3/GIF

Organism: Punica granatum
Source: MapMan bin assignment (PLAZA 5.0)

Genes assigned to this bin (1):
- PGR142G1355

Identifier: 12.4.1.2.1
Parent bin: Chromatin organisation > nucleosome remodeling > SWI/SNF chromatin remodeling complexes > BAF-type modules
